Phosphoglucomutase-1 (PGM1, UniProt Q08DP0)

Organism: Bos taurus
EC: 5.4.2.2

Function:
This enzyme participates in both the breakdown and synthesis of glucose.

Reactions catalysed:
Glucose 1-phosphate <=> Glucose 6-phosphate
Glucose 1-phosphate => Glucose 6-phosphate
Ribose 1-phosphate <=> D-Ribose 5-phosphate
Uridine diphosphate glucose => Glucose 1-phosphate